Pathway: protease mediated signaling via protease-activated receptor 4
Species: Canis lupus familiaris
Database: Rat Genome Database Pathway Ontology annotations
Description: Protease-activated receptor 4 (PAR4/F2RL3) is primarily a target of coagulation factor 2, thrombin, but other proteases can prompt or disarm it. PAR4 signaling plays important roles in the inflammatory response.
Identifier: PW:0002609
Parent terms: is a protease mediated signaling pathway
Evidence codes: ISO sequence orthology

Genes annotated directly (2):
- F2 (coagulation factor II, thrombin): ISO PMID:27126649
- F2RL3 (F2R like thrombin or trypsin receptor 3): ISO PMID:27126649
